DUMP biosynthesis in Shimia isoporae

Class: Pyrimidine metabolism. Proteins placed by automatic annotation (unreviewed entries).

Sub-pathway: dUMP from dCTP (dUTP route)
Step 2 of 2: dUTP diphosphatase (EC 3.6.1.23). Genes: dut (BXY66_0640, A0A4R1NPM5)
  dUTP + H2O = dUMP + diphosphate + H(+) [RHEA:10248]
